L-leucine biosynthesis in Bacteroides caccae CL03T12C61

Class: Amino-acid biosynthesis. Proteins placed by automatic annotation (unreviewed entries).

Sub-pathway: L-leucine from 3-methyl-2-oxobutanoate
Step 1 of 4: 2-isopropylmalate synthase (EC 2.3.3.13). Genes: leuA (HMPREF1061_02821, I8UXD3)
  3-methyl-2-oxobutanoate + acetyl-CoA + H2O = (2S)-2-isopropylmalate + CoA + H(+) [RHEA:21524]
Step 2 of 4: 3-isopropylmalate dehydratase (EC 4.2.1.33). Genes: leuC (HMPREF1061_02820, I9EFP0), HMPREF1061_02819 (I9PR63)
  (2R,3S)-3-isopropylmalate = (2S)-2-isopropylmalate [RHEA:32287]
Step 3 of 4: 3-isopropylmalate dehydrogenase (EC 1.1.1.85). Genes: leuB (HMPREF1061_02817, I9PQL6)
  (2R,3S)-3-isopropylmalate + NAD(+) = 4-methyl-2-oxopentanoate + CO2 + NADH [RHEA:32271]
Step 4 of 4: branched-chain-amino-acid transaminase (EC 2.6.1.42). Genes: ilvE (HMPREF1061_01806, I8V6I1)
  L-leucine + 2-oxoglutarate = 4-methyl-2-oxopentanoate + L-glutamate [RHEA:18321]
  L-isoleucine + 2-oxoglutarate = (S)-3-methyl-2-oxopentanoate + L-glutamate [RHEA:24801]
  L-valine + 2-oxoglutarate = 3-methyl-2-oxobutanoate + L-glutamate [RHEA:24813]
Step 4 of 4: branched-chain-amino-acid transaminase (EC 2.6.1.42). Genes: HMPREF1061_00051 (I9ESK1)
  L-isoleucine + 2-oxoglutarate = (S)-3-methyl-2-oxopentanoate + L-glutamate [RHEA:24801]
  L-valine + 2-oxoglutarate = 3-methyl-2-oxobutanoate + L-glutamate [RHEA:24813]
  L-leucine + 2-oxoglutarate = 4-methyl-2-oxopentanoate + L-glutamate [RHEA:18321]
